Peptidoglycan biosynthesis in Thermoflavifilum aggregans

Class: Cell wall biogenesis. Proteins placed by automatic annotation (unreviewed entries).

Member: D-alanine--D-alanine ligase (EC 6.3.2.4). Genes: ddl (BXY57_0979, A0A2M9CU42)
  2 D-alanine + ATP = D-alanyl-D-alanine + ADP + phosphate + H(+) [RHEA:11224]
Member: UDP-N-acetylmuramate dehydrogenase (EC 1.3.1.98). Genes: murB (BXY57_1205, A0A2M9CUM8)
  UDP-N-acetyl-alpha-D-muramate + NADP(+) = UDP-N-acetyl-3-O-(1-carboxyvinyl)-alpha-D-glucosamine + NADPH + H(+) [RHEA:12248]
Member: glutamate racemase (EC 5.1.1.3). Genes: murI (BXY57_0522, A0A2M9CSP3)
  L-glutamate = D-glutamate [RHEA:12813]
Member: UDP-N-acetylmuramoyl-L-alanine--D-glutamate ligase (EC 6.3.2.9). Genes: murD (BXY57_0757, A0A2M9CTQ1)
  UDP-N-acetyl-alpha-D-muramoyl-L-alanine + D-glutamate + ATP = UDP-N-acetyl-alpha-D-muramoyl-L-alanyl-D-glutamate + ADP + phosphate + H(+) [RHEA:16429]
Member: UDP-N-acetylglucosamine 1-carboxyvinyltransferase (EC 2.5.1.7). Genes: murA (BXY57_0180, A0A2M9CRV0)
  phosphoenolpyruvate + UDP-N-acetyl-alpha-D-glucosamine = UDP-N-acetyl-3-O-(1-carboxyvinyl)-alpha-D-glucosamine + phosphate [RHEA:18681]
Member: UDP-N-acetylmuramate--L-alanine ligase (EC 6.3.2.8). Genes: murC (BXY57_0760, A0A2M9CTJ5)
  UDP-N-acetyl-alpha-D-muramate + L-alanine + ATP = UDP-N-acetyl-alpha-D-muramoyl-L-alanine + ADP + phosphate + H(+) [RHEA:23372]
Member: UDP-N-acetylmuramoyl-L-alanyl-D-glutamate--2,6-diaminopimelate ligase (EC 6.3.2.13). Genes: murE (BXY57_0755, A0A2M9CTE8)
  UDP-N-acetyl-alpha-D-muramoyl-L-alanyl-D-glutamate + meso-2,6-diaminopimelate + ATP = UDP-N-acetyl-alpha-D-muramoyl-L-alanyl-gamma-D-glutamyl-meso-2,6-diaminopimelate + ADP + phosphate + H(+) [RHEA:23676]
Member: peptidoglycan glycosyltransferase (EC 2.4.99.28). Genes: mtgA (BXY57_0903, A0A2M9CTX5)
  [GlcNAc-(1->4)-Mur2Ac(oyl-L-Ala-gamma-D-Glu-L-Lys-D-Ala-D-Ala)](n)-di-trans,octa-cis-undecaprenyl diphosphate + beta-D-GlcNAc-(1->4)-Mur2Ac(oyl-L-Ala-gamma-D-Glu-L-Lys-D-Ala-D-Ala)-di-trans,octa-cis-undecaprenyl diphosphate = [GlcNAc-(1->4)-Mur2Ac(oyl-L-Ala-gamma-D-Glu-L-Lys-D-Ala-D-Ala)](n+1)-di-trans,octa-cis-undecaprenyl diphosphate + di-trans,octa-cis-undecaprenyl diphosphate + H(+) [RHEA:23708]
Member: UDP-N-acetylmuramoyl-tripeptide--D-alanyl-D-alanine ligase (EC 6.3.2.10). Genes: murF (BXY57_0620, A0A2M9CT03)
  D-alanyl-D-alanine + UDP-N-acetyl-alpha-D-muramoyl-L-alanyl-gamma-D-glutamyl-meso-2,6-diaminopimelate + ATP = UDP-N-acetyl-alpha-D-muramoyl-L-alanyl-gamma-D-glutamyl-meso-2,6-diaminopimeloyl-D-alanyl-D-alanine + ADP + phosphate + H(+) [RHEA:28374]
Member: phospho-N-acetylmuramoyl-pentapeptide-transferase (EC 2.7.8.13). Genes: mraY (BXY57_0756, A0A2M9CTE2)
  UDP-N-acetyl-alpha-D-muramoyl-L-alanyl-gamma-D-glutamyl-meso-2,6-diaminopimeloyl-D-alanyl-D-alanine + di-trans,octa-cis-undecaprenyl phosphate = di-trans,octa-cis-undecaprenyl diphospho-N-acetyl-alpha-D-muramoyl-L-alanyl-D-glutamyl-meso-2,6-diaminopimeloyl-D-alanyl-D-alanine + UMP [RHEA:28386]
Member: undecaprenyldiphospho-muramoylpentapeptide beta-N-acetylglucosaminyltransferase (EC 2.4.1.227). Genes: murG (BXY57_0759, A0A2M9CTE3)
  di-trans,octa-cis-undecaprenyl diphospho-N-acetyl-alpha-D-muramoyl-L-alanyl-D-glutamyl-meso-2,6-diaminopimeloyl-D-alanyl-D-alanine + UDP-N-acetyl-alpha-D-glucosamine = di-trans,octa-cis-undecaprenyl diphospho-[N-acetyl-alpha-D-glucosaminyl-(1->4)]-N-acetyl-alpha-D-muramoyl-L-alanyl-D-glutamyl-meso-2,6-diaminopimeloyl-D-alanyl-D-alanine + UDP + H(+) [RHEA:31227]
Other members. Genes: BXY57_1584 (A0A2M9CVR4), BXY57_2397 (A0A2M9CXX1)
